Organism: Dorcoceras hygrometricum
Source: PlantRegMap
Method: promoter scan with the factor's binding motif, no further support

Genes with the motif in their promoter (269):
F511_00054, F511_00383, F511_00426, F511_00866, F511_01030, F511_01046, F511_01129, F511_01241, F511_01265, F511_01571, F511_01858, F511_02913, F511_03297, F511_03947, F511_04348, F511_04729, F511_04739, F511_04866, F511_04955, F511_05089, F511_05178, F511_05396, F511_05435, F511_05631, F511_05852,
F511_05892, F511_05960, F511_05967, F511_06011, F511_06070, F511_06100, F511_06115, F511_06470, F511_06483, F511_06617, F511_06684, F511_07039, F511_07086, F511_07202, F511_07256, F511_07312, F511_07327, F511_07512, F511_07627, F511_07800, F511_08098, F511_08181, F511_08199, F511_08338, F511_09054,
F511_09161, F511_09494, F511_09721, F511_09833, F511_09958, F511_10188, F511_10221, F511_10619, F511_10644, F511_11002, F511_11140, F511_11274, F511_11322, F511_11410, F511_11546, F511_11555, F511_11721, F511_11806, F511_12328, F511_12645, F511_12976, F511_13180, F511_13235, F511_13286, F511_13348,
F511_13484, F511_13486, F511_13630, F511_13663, F511_14010, F511_14042, F511_14224, F511_14505, F511_14512, F511_14567, F511_14570, F511_14631, F511_14898, F511_15017, F511_15320, F511_15635, F511_15694, F511_15708, F511_16012, F511_16320, F511_16925, F511_16962, F511_17082, F511_17784, F511_18029,
F511_18116, F511_18191, F511_18493, F511_18567, F511_18579, F511_18615, F511_18786, F511_18887, F511_18952, F511_20308, F511_20349, F511_20499, F511_20758, F511_20916, F511_20917, F511_21409, F511_21551, F511_21575, F511_21576, F511_21579, F511_21661, F511_21678, F511_22089, F511_22142, F511_23278,
F511_23408, F511_23495, F511_23569, F511_23638, F511_23839, F511_23930, F511_23962, F511_24031, F511_24065, F511_24162, F511_24173, F511_24341, F511_24640, F511_24929, F511_24930, F511_25138, F511_25429, F511_25468, F511_25540, F511_25731, F511_25961, F511_26227, F511_26851, F511_27068, F511_27341,
F511_27475, F511_27534, F511_27593, F511_28000, F511_28041, F511_28328, F511_28364, F511_28491, F511_28693, F511_29077, F511_29089, F511_29307, F511_29352, F511_29464, F511_29526, F511_29790, F511_29946, F511_30331, F511_30374, F511_30560, F511_30860, F511_30946, F511_31339, F511_31366, F511_31444,
F511_31471, F511_31472, F511_31542, F511_31623, F511_32063, F511_32120, F511_32448, F511_32478, F511_32874, F511_33030, F511_33457, F511_33573, F511_33742, F511_33759, F511_33827, F511_33895, F511_34013, F511_34220, F511_34414, F511_34557, F511_34569, F511_34739, F511_34949, F511_35234, F511_35313,
F511_35334, F511_35342, F511_35572, F511_35583, F511_35742, F511_35842, F511_36047, F511_36050, F511_36095, F511_36101, F511_36444, F511_36458, F511_36571, F511_37080, F511_37577, F511_37756, F511_38036, F511_38380, F511_38392, F511_38639, F511_38945, F511_38953, F511_38960, F511_39072, F511_39150,
F511_39196, F511_39339, F511_39549, F511_39750, F511_40051, F511_40062, F511_40131, F511_40284, F511_40478, F511_40845, F511_40886, F511_41082, F511_41251, F511_41359, F511_41659, F511_41761, F511_41889, F511_41938, F511_41965, F511_42002, F511_42088, F511_42112, F511_42323, F511_42389, F511_42596,
F511_42620, F511_42697, F511_42974, F511_43600, F511_44108, F511_44117, F511_44134, F511_44257, F511_44376, F511_44404, F511_44490, F511_45037, F511_45529, F511_45558, F511_45644, F511_46134, F511_46173, F511_46472, F511_47151

Regulon: F511_01213 targets
